LPS core biosynthesis in Cyclobacterium marinum DSM 745

Class: Bacterial outer membrane biogenesis. Proteins placed by automatic annotation (unreviewed entries).

Member: lipid IVA 3-deoxy-D-manno-octulosonic acid transferase (EC 2.4.99.12). Genes: Cycma_1876 (G0IX80)
  lipid IVA (E. coli) + CMP-3-deoxy-beta-D-manno-octulosonate = alpha-Kdo-(2->6)-lipid IVA (E. coli) + CMP + H(+) [RHEA:28066]
